Pathway: alpha-Linolenic acid metabolism - Paracoccus saliphilus
KEGG pathway psap00592
Organism: Paracoccus saliphilus (Prokaryotes > Bacteria > Alphaproteobacteria > Paracoccus)
Derived from the reference map by orthology, which does not show that the pathway is active here.
Class: Metabolism > Lipid metabolism

## Reactions
- 3-Oxo-OPC8-CoA => OPC6-CoA. OPC6-CoA + Acetyl-CoA <=> CoA + 3-Oxo-OPC8-CoA (R07891, EC 2.3.1.16). Catalysed by acetyl-CoA acyltransferase: JHX88_14960.
- 3-Oxo-OPC6-CoA => OPC4-CoA. OPC4-CoA + Acetyl-CoA <=> CoA + 3-Oxo-OPC6-CoA (R07895, EC 2.3.1.16). Catalysed by acetyl-CoA acyltransferase: JHX88_14960.
- 3-Oxo-OPC4-CoA => (+)-7-Isojasmonic acid CoA. (+)-7-Isojasmonic acid CoA + Acetyl-CoA <=> CoA + 3-Oxo-OPC4-CoA (R07899, EC 2.3.1.16). Catalysed by acetyl-CoA acyltransferase: JHX88_14960.
